A KEGG organism pathway
Organism: Nannocystis punicea (Prokaryotes > Bacteria > Myxococcota > Nannocystis)
Genes are placed on KEGG's reference pathway by orthology. The organism may not use every step.

Reactions
L-Methionine => S-Adenosyl-L-methionine. Orthophosphate + Diphosphate + S-Adenosyl-L-methionine <=> ATP + L-Methionine + H2O (R00177, EC 2.5.1.6). Catalysed by S-adenosylmethionine synthetase: metK (O0S08_04675).
3-Dehydroshikimate => 3,5-Dehydroshikimate. 3-Dehydroshikimate + NADP+ <=> 3,5-Dehydroshikimate + NADPH + H+ (R12885, EC 1.1.1.25). Catalysed by shikimate dehydrogenase: O0S08_41505.

Name of this pathway: Biosynthesis of various plant secondary metabolites - Nannocystis punicea
KEGG pathway nann00999
Class: Metabolism > Biosynthesis of other secondary metabolites
